Polypeptide chain elongation in Hymenobacter metallicola

Class: Protein biosynthesis. Proteins placed by automatic annotation (unreviewed entries).

Other members. Genes: efp (E5K02_05765, A0A4Z0QI44)
